EMBL GEMs Janibacter hoylei PVAS 1: Pyrimidine metabolism
Organism: Janibacter hoylei PVAS 1
3 reactions and 3 genes.
The model file names no subsystems; reactions are grouped by the subsystem or pathway that their identifiers have in BiGG, VMH, KEGG or MetaCyc, so a group may be only a fragment of its pathway.

1. DCMP deaminase (DCMPDA), EC 3.5.4.12
   DCMP + H+ + H2O <-> DUMP + Ammonium  (cytosol)
   Genes: WP_007923792.1

2. DCTP deaminase (DCTPD2), EC 3.5.4.13
   CTP + H+ + H2O -> Ammonium + UTP  (cytosol)
   Genes: WP_007927766.1

3. Uridine kinase (ITP:Uridine) (URIK3), EC 2.7.1.48
   ITP + Uridine -> H+ + IDP + UMP  (cytosol)
   Genes: WP_007927354.1